Pathway: Biosynthesis of unsaturated fatty acids - Mandrillus leucophaeus (drill)
KEGG pathway mleu01040
Organism: Mandrillus leucophaeus (drill) (Eukaryotes > Animals > Mammals > Primates)
Projected from a reference pathway through KEGG orthologs, so not all of it need apply to this organism.
Class: Metabolism > Lipid metabolism

beta-Oxidation, peroxisome, VLCFA (module M00861, complete in this genome)
Step 1: (6Z,9Z,12Z,15Z,18Z,21Z)-Tetracosahexaenoyl-CoA => (2E,6Z,9Z,12Z,15Z,18Z,21Z)-Tetracosaheptaenoyl-CoA. (6Z,9Z,12Z,15Z,18Z,21Z)-Tetracosahexaenoyl-CoA + Oxygen <=> (2E,6Z,9Z,12Z,15Z,18Z,21Z)-Tetracosaheptaenoyl-CoA + Hydrogen peroxide (R07934, EC 1.3.3.6). Catalysed by acyl-CoA oxidase: ACOX1 (105540940), ACOX3 (105555300).
Step 2: (2E,6Z,9Z,12Z,15Z,18Z,21Z)-Tetracosaheptaenoyl-CoA => (3R,6Z,9Z,12Z,15Z,18Z,21Z)-3-Hydroxytetracosahexaenoyl-CoA. (3R,6Z,9Z,12Z,15Z,18Z,21Z)-3-Hydroxytetracosahexaenoyl-CoA <=> (2E,6Z,9Z,12Z,15Z,18Z,21Z)-Tetracosaheptaenoyl-CoA + H2O (R07935, EC 4.2.1.119). Catalysed by (3R)-3-hydroxyacyl-CoA dehydrogenase / 3a,7a,12a-trihydroxy-5b-cholest-24-enoyl-CoA hydratase / enoyl-CoA hydratase 2: HSD17B4 (105534163).
Step 3: (3R,6Z,9Z,12Z,15Z,18Z,21Z)-3-Hydroxytetracosahexaenoyl-CoA => (6Z,9Z,12Z,15Z,18Z,21Z)-3-Oxotetracosahexaenoyl-CoA. (3R,6Z,9Z,12Z,15Z,18Z,21Z)-3-Hydroxytetracosahexaenoyl-CoA + NAD+ <=> (6Z,9Z,12Z,15Z,18Z,21Z)-3-Oxotetracosahexaenoyl-CoA + NADH + H+ (R07936, EC 1.1.1.-). Catalysed by (3R)-3-hydroxyacyl-CoA dehydrogenase / 3a,7a,12a-trihydroxy-5b-cholest-24-enoyl-CoA hydratase / enoyl-CoA hydratase 2: HSD17B4.
Step 4: (6Z,9Z,12Z,15Z,18Z,21Z)-3-Oxotetracosahexaenoyl-CoA => (4Z,7Z,10Z,13Z,16Z,19Z)-Docosahexaenoyl-CoA. (4Z,7Z,10Z,13Z,16Z,19Z)-Docosahexaenoyl-CoA + Acetyl-CoA <=> CoA + (6Z,9Z,12Z,15Z,18Z,21Z)-3-Oxotetracosahexaenoyl-CoA (R07937, EC 2.3.1.16, 2.3.1.176). Catalysed by acetyl-CoA acyltransferase 1: ACAA1 (105553432); sterol carrier protein 2: SCP2 (105534869).
Step 5: New starting compound: (6Z,9Z,12Z,15Z,18Z)-Tetracosapentaenoyl-CoA => (2E,6Z,9Z,12Z,15Z,18Z)-Tetracosahexaenoyl-CoA. (6Z,9Z,12Z,15Z,18Z)-Tetracosapentaenoyl-CoA + Oxygen <=> (2E,6Z,9Z,12Z,15Z,18Z)-Tetracosahexaenoyl-CoA + Hydrogen peroxide (R07950, EC 1.3.3.6). Catalysed by acyl-CoA oxidase: ACOX1, ACOX3.
Step 6: (2E,6Z,9Z,12Z,15Z,18Z)-Tetracosahexaenoyl-CoA => (3R,6Z,9Z,12Z,15Z,18Z)-3-Hydroxytetracosapentaenoyl-CoA. (3R,6Z,9Z,12Z,15Z,18Z)-3-Hydroxytetracosapentaenoyl-CoA <=> (2E,6Z,9Z,12Z,15Z,18Z)-Tetracosahexaenoyl-CoA + H2O (R07951, EC 4.2.1.119). Catalysed by (3R)-3-hydroxyacyl-CoA dehydrogenase / 3a,7a,12a-trihydroxy-5b-cholest-24-enoyl-CoA hydratase / enoyl-CoA hydratase 2: HSD17B4.
Step 7: (3R,6Z,9Z,12Z,15Z,18Z)-3-Hydroxytetracosapentaenoyl-CoA => (6Z,9Z,12Z,15Z,18Z)-3-Oxotetracosapentaenoyl-CoA. (3R,6Z,9Z,12Z,15Z,18Z)-3-Hydroxytetracosapentaenoyl-CoA + NAD+ <=> (6Z,9Z,12Z,15Z,18Z)-3-Oxotetracosapentaenoyl-CoA + NADH + H+ (R07952, EC 1.1.1.-). Catalysed by (3R)-3-hydroxyacyl-CoA dehydrogenase / 3a,7a,12a-trihydroxy-5b-cholest-24-enoyl-CoA hydratase / enoyl-CoA hydratase 2: HSD17B4.
Step 8: (6Z,9Z,12Z,15Z,18Z)-3-Oxotetracosapentaenoyl-CoA => (4Z,7Z,10Z,13Z,16Z)-Docosapentaenoyl-CoA. (4Z,7Z,10Z,13Z,16Z)-Docosapentaenoyl-CoA + Acetyl-CoA <=> CoA + (6Z,9Z,12Z,15Z,18Z)-3-Oxotetracosapentaenoyl-CoA (R07953, EC 2.3.1.16, 2.3.1.176). Catalysed by acetyl-CoA acyltransferase 1: ACAA1; sterol carrier protein 2: SCP2.

Further reactions
- (4Z,7Z,10Z,13Z,16Z,19Z)-Docosahexaenoyl-CoA => (4Z,7Z,10Z,13Z,16Z,19Z)-Docosahexaenoic acid. (4Z,7Z,10Z,13Z,16Z,19Z)-Docosahexaenoyl-CoA + H2O <=> CoA + (4Z,7Z,10Z,13Z,16Z,19Z)-Docosahexaenoic acid (R08180, EC 3.1.2.2). Catalysed by acyl-coenzyme A thioesterase 1/2/4: ACOT4 (105541855), ACOT2 (105541879), 105541881.
- Palmitoyl-CoA => Hexadecanoic acid. Palmitoyl-CoA + H2O <=> CoA + Hexadecanoic acid (R01274, EC 3.1.2.2). Catalysed by acyl-coenzyme A thioesterase 1/2/4: ACOT4, ACOT2, 105541881; acyl-coenzyme A thioesterase 7: ACOT7 (105540534), 105542154.
- Palmitoyl-CoA => 3-Oxostearoyl-CoA + CO2 + CoA. Malonyl-CoA + Palmitoyl-CoA <=> 3-Oxostearoyl-CoA + CoA + CO2 (R07758, EC 2.3.1.199). Catalysed by elongation of very long chain fatty acids protein 6: ELOVL6 (105532402).
- 3-Oxostearoyl-CoA + NADPH + H+ => NADP+ + 3-Hydroxyoctadecanoyl-CoA. 3-Oxostearoyl-CoA + NADPH + H+ <=> 3-Hydroxyoctadecanoyl-CoA + NADP+ (R07759, EC 1.1.1.330). Catalysed by 17beta-estradiol 17-dehydrogenase / very-long-chain 3-oxoacyl-CoA reductase: HSD17B12 (105554770).
- 3-Hydroxyoctadecanoyl-CoA => (2E)-Octadecenoyl-CoA. 3-Hydroxyoctadecanoyl-CoA <=> (2E)-Octadecenoyl-CoA + H2O (R07760, EC 4.2.1.134). Catalysed by very-long-chain (3R)-3-hydroxyacyl-CoA dehydratase: HACD3 (105530678), HACD2 (105533227), HACD1 (105537074), HACD4 (105545752).
- NADPH + H+ + (2E)-Octadecenoyl-CoA => Stearoyl-CoA. (2E)-Octadecenoyl-CoA + NADPH + H+ <=> Stearoyl-CoA + NADP+ (R07761, EC 1.3.1.93). Catalysed by very-long-chain enoyl-CoA reductase: TECR (105540983).
- Stearoyl-CoA => Oleoyl-CoA. Stearoyl-CoA + 2 Ferrocytochrome b5 + Oxygen + 2 H+ <=> Oleoyl-CoA + 2 Ferricytochrome b5 + 2 H2O (R02222, EC 1.14.19.1). Catalysed by stearoyl-CoA desaturase (Delta-9 desaturase): 105529427, SCD (105537749), SCD5 (105543486).
- Oleoyl-CoA => (9Z)-Octadecenoic acid. Oleoyl-CoA + H2O <=> CoA + (9Z)-Octadecenoic acid (R08176, EC 3.1.2.2). Catalysed by acyl-coenzyme A thioesterase 1/2/4: ACOT4, ACOT2, 105541881; acyl-coenzyme A thioesterase 7: ACOT7, 105542154.
- Linoleoyl-CoA => gamma-Linolenoyl-CoA. Linoleoyl-CoA + 2 Ferrocytochrome b5 + Oxygen + 2 H+ <=> gamma-Linolenoyl-CoA + 2 Ferricytochrome b5 + 2 H2O (R03814, EC 1.14.19.3). Catalysed by acyl-CoA 6-desaturase (Delta-6 desaturase): FADS2 (105549019).
- gamma-Linolenoyl-CoA => (6Z,9Z,12Z)-Octadecatrienoic acid. gamma-Linolenoyl-CoA + H2O <=> CoA + (6Z,9Z,12Z)-Octadecatrienoic acid (R08181, EC 3.1.2.2). Catalysed by acyl-coenzyme A thioesterase 1/2/4: ACOT4, ACOT2, 105541881; acyl-coenzyme A thioesterase 7: ACOT7, 105542154.
- Linoleoyl-CoA => Linoleate. Linoleoyl-CoA + H2O <=> CoA + Linoleate (R08177, EC 3.1.2.2). Catalysed by acyl-coenzyme A thioesterase 1/2/4: ACOT4, ACOT2, 105541881; acyl-coenzyme A thioesterase 7: ACOT7, 105542154.
- (9Z,12Z,15Z)-Octadecatrienoyl-CoA => (6Z,9Z,12Z,15Z)-Octadecatetraenoyl-CoA. (9Z,12Z,15Z)-Octadecatrienoyl-CoA + 2 Ferrocytochrome b5 + Oxygen + 2 H+ <=> (6Z,9Z,12Z,15Z)-Octadecatetraenoyl-CoA + 2 Ferricytochrome b5 + 2 H2O (R07933, EC 1.14.19.3). Catalysed by acyl-CoA 6-desaturase (Delta-6 desaturase): FADS2.
- (9Z,12Z,15Z)-Octadecatrienoyl-CoA => (9Z,12Z,15Z)-Octadecatrienoic acid. (9Z,12Z,15Z)-Octadecatrienoyl-CoA + H2O <=> CoA + (9Z,12Z,15Z)-Octadecatrienoic acid (R08178, EC 3.1.2.2). Catalysed by acyl-coenzyme A thioesterase 1/2/4: ACOT4, ACOT2, 105541881; acyl-coenzyme A thioesterase 7: ACOT7, 105542154.
- Oleoyl-CoA => (6Z,9Z)-Octadecadienoyl-CoA. Oleoyl-CoA + 2 Ferrocytochrome b5 + Oxygen + 2 H+ <=> (6Z,9Z)-Octadecadienoyl-CoA + 2 Ferricytochrome b5 + 2 H2O (R12167, EC 1.14.19.3). Catalysed by acyl-CoA 6-desaturase (Delta-6 desaturase): FADS2.
- Stearoyl-CoA => Octadecanoic acid. Stearoyl-CoA + H2O <=> CoA + Octadecanoic acid (R08174, EC 3.1.2.2). Catalysed by acyl-coenzyme A thioesterase 1/2/4: ACOT4, ACOT2, 105541881; acyl-coenzyme A thioesterase 7: ACOT7, 105542154.
- Eicosanoyl-CoA => Icosanoic acid. Eicosanoyl-CoA + H2O <=> CoA + Icosanoic acid (R08175, EC 3.1.2.2). Catalysed by acyl-coenzyme A thioesterase 1/2/4: ACOT4, ACOT2, 105541881.
- (9Z,12Z,15Z,18Z,21Z)-Tetracosapentaenoyl-CoA => (6Z,9Z,12Z,15Z,18Z,21Z)-Tetracosahexaenoyl-CoA. (9Z,12Z,15Z,18Z,21Z)-Tetracosapentaenoyl-CoA + 2 Ferrocytochrome b5 + Oxygen + 2 H+ <=> (6Z,9Z,12Z,15Z,18Z,21Z)-Tetracosahexaenoyl-CoA + 2 Ferricytochrome b5 + 2 H2O (R11110, EC 1.14.19.3). Catalysed by acyl-CoA 6-desaturase (Delta-6 desaturase): FADS2.
- (9Z,12Z,15Z,18Z)-Tetracosatetraenoyl-CoA => (6Z,9Z,12Z,15Z,18Z)-Tetracosapentaenoyl-CoA. (9Z,12Z,15Z,18Z)-Tetracosatetraenoyl-CoA + 2 Ferrocytochrome b5 + Oxygen + 2 H+ <=> (6Z,9Z,12Z,15Z,18Z)-Tetracosapentaenoyl-CoA + 2 Ferricytochrome b5 + 2 H2O (R11111, EC 1.14.19.3). Catalysed by acyl-CoA 6-desaturase (Delta-6 desaturase): FADS2.
- Icosenoyl-CoA => (8Z,11Z)-Icosadienoyl-CoA. Icosenoyl-CoA + 2 Ferrocytochrome b5 + Oxygen + 2 H+ <=> (8Z,11Z)-Icosadienoyl-CoA + 2 Ferricytochrome b5 + 2 H2O (R12168, EC 1.14.19.3). Catalysed by acyl-CoA 6-desaturase (Delta-6 desaturase): FADS2.
- (8Z,11Z)-Icosadienoyl-CoA => (5Z,8Z,11Z)-Icosatrienoyl-CoA. (8Z,11Z)-Icosadienoyl-CoA + 2 Ferrocytochrome b5 + Oxygen + 2 H+ <=> (5Z,8Z,11Z)-Icosatrienoyl-CoA + 2 Ferricytochrome b5 + 2 H2O (R12169, EC 1.14.19.44). Catalysed by acyl-CoA (8-3)-desaturase (Delta-5 desaturase): 105549021.
- (11Z,14Z,17Z)-Icosatrienoyl-CoA => (8Z,11Z,14Z,17Z)-Icosatetraenoyl-CoA. (11Z,14Z,17Z)-Icosatrienoyl-CoA + 2 Ferrocytochrome b5 + Oxygen + 2 H+ <=> (8Z,11Z,14Z,17Z)-Icosatetraenoyl-CoA + 2 Ferricytochrome b5 + 2 H2O (R12170, EC 1.14.19.3). Catalysed by acyl-CoA 6-desaturase (Delta-6 desaturase): FADS2.
- (8Z,11Z,14Z,17Z)-Icosatetraenoyl-CoA => (5Z,8Z,11Z,14Z,17Z)-Icosapentaenoyl-CoA. (8Z,11Z,14Z,17Z)-Icosatetraenoyl-CoA + 2 Ferrocytochrome b5 + Oxygen + 2 H+ <=> (5Z,8Z,11Z,14Z,17Z)-Icosapentaenoyl-CoA + 2 Ferricytochrome b5 + 2 H2O (R11060, EC 1.14.19.44). Catalysed by acyl-CoA (8-3)-desaturase (Delta-5 desaturase): 105549021.
- (5Z,8Z,11Z,14Z,17Z)-Icosapentaenoyl-CoA => (5Z,8Z,11Z,14Z,17Z)-Icosapentaenoic acid. (5Z,8Z,11Z,14Z,17Z)-Icosapentaenoyl-CoA + H2O <=> CoA + (5Z,8Z,11Z,14Z,17Z)-Icosapentaenoic acid (R08179, EC 3.1.2.2). Catalysed by acyl-coenzyme A thioesterase 1/2/4: ACOT4, ACOT2, 105541881.
- (11Z,14Z)-Icosadienoyl-CoA => 8,11,14-Eicosatrienoyl-CoA. (11Z,14Z)-Icosadienoyl-CoA + 2 Ferrocytochrome b5 + Oxygen + 2 H+ <=> 8,11,14-Eicosatrienoyl-CoA + 2 Ferricytochrome b5 + 2 H2O (R12171, EC 1.14.19.3). Catalysed by acyl-CoA 6-desaturase (Delta-6 desaturase): FADS2.
- 8,11,14-Eicosatrienoyl-CoA => Dihomo-gamma-linolenate. 8,11,14-Eicosatrienoyl-CoA + H2O <=> CoA + Dihomo-gamma-linolenate (R08182, EC 3.1.2.2). Catalysed by acyl-coenzyme A thioesterase 1/2/4: ACOT4, ACOT2, 105541881.
- 8,11,14-Eicosatrienoyl-CoA => Arachidonyl-CoA. 8,11,14-Eicosatrienoyl-CoA + 2 Ferrocytochrome b5 + Oxygen + 2 H+ <=> Arachidonyl-CoA + 2 Ferricytochrome b5 + 2 H2O (R11059, EC 1.14.19.44). Catalysed by acyl-CoA (8-3)-desaturase (Delta-5 desaturase): 105549021.
- Arachidonyl-CoA => Arachidonate. Arachidonyl-CoA + H2O <=> CoA + Arachidonate (R08183, EC 3.1.2.2). Catalysed by acyl-coenzyme A thioesterase 1/2/4: ACOT4, ACOT2, 105541881.
- Palmitoyl-CoA => Sapienoyl-CoA. Palmitoyl-CoA + 2 Ferrocytochrome b5 + Oxygen + 2 H+ <=> Sapienoyl-CoA + 2 Ferricytochrome b5 + 2 H2O (R12172, EC 1.14.19.3). Catalysed by acyl-CoA 6-desaturase (Delta-6 desaturase): FADS2.
- Palmitoyl-CoA => Palmitoleoyl-CoA. Palmitoyl-CoA + 2 Ferrocytochrome b5 + Oxygen + 2 H+ <=> Palmitoleoyl-CoA + 2 Ferricytochrome b5 + 2 H2O (R12173, EC 1.14.19.1). Catalysed by stearoyl-CoA desaturase (Delta-9 desaturase): 105529427, SCD, SCD5.

Other genes on the map
- ELOVL4 (105531402): elongation of very long chain fatty acids protein 4 [K10249; EC 2.3.1.199]
- ELOVL3 (105537781): elongation of very long chain fatty acids protein 3 [K10248; EC 2.3.1.199]
- ELOVL5 (105540598): elongation of very long chain fatty acids protein 5 isoform X1 [K10244; EC 2.3.1.199]
- ELOVL2 (105546490): elongation of very long chain fatty acids protein 2 [K10205; EC 2.3.1.199]
- BAAT (105546769): bile acid-CoA:amino acid N-acyltransferase [K00659; EC 2.3.1.65, 3.1.2.27, 3.1.2.2]
- 105546778: bile acid-CoA:amino acid N-acyltransferase [K00659; EC 2.3.1.65, 3.1.2.27, 3.1.2.2]
- ELOVL7 (105548211): elongation of very long chain fatty acids protein 7 isoform X1 [K10250; EC 2.3.1.199]
- ELOVL1 (105555057): elongation of very long chain fatty acids protein 1 isoform X1 [K10247; EC 2.3.1.199]

Compounds on the reference map, across all species
Palmitoyl-CoA; Arachidonate; Hexadecanoic acid; Stearoyl-CoA; Oleoyl-CoA; (9Z)-Octadecenoic acid; Oleoyl-[acyl-carrier protein]; Octadecanoic acid; Linoleate; Eicosanoyl-CoA; Linoleoyl-CoA; Arachidonyl-CoA; gamma-Linolenoyl-CoA; Dihomo-gamma-linolenate; 8,11,14-Eicosatrienoyl-CoA; Octadecanoyl-[acyl-carrier protein]; Hexadecanoyl-[acp]; Icosanoic acid; (6Z,9Z,12Z)-Octadecatrienoic acid; (9Z,12Z,15Z)-Octadecatrienoic acid; (5Z,8Z,11Z,14Z,17Z)-Icosapentaenoic acid; (4Z,7Z,10Z,13Z,16Z,19Z)-Docosahexaenoic acid; Docosanoic acid; Erucic acid; Tetracosanoic acid; (15Z)-Tetracosenoic acid; Linoleoyl-[acyl-carrier protein]; alpha-Linolenoyl-ACP; (9Z,12Z,15Z)-Octadecatrienoyl-CoA; (6Z,9Z,12Z,15Z)-Octadecatetraenoyl-CoA; (8Z,11Z,14Z,17Z)-Icosatetraenoyl-CoA; (5Z,8Z,11Z,14Z,17Z)-Icosapentaenoyl-CoA; (7Z,10Z,13Z,16Z,19Z)-Docosapentaenoyl-CoA; (9Z,12Z,15Z,18Z,21Z)-Tetracosapentaenoyl-CoA; (6Z,9Z,12Z,15Z,18Z,21Z)-Tetracosahexaenoyl-CoA; (4Z,7Z,10Z,13Z,16Z,19Z)-Docosahexaenoyl-CoA; (7Z,10Z,13Z,16Z)-Docosatetraenoyl-CoA; (9Z,12Z,15Z,18Z)-Tetracosatetraenoyl-CoA; (6Z,9Z,12Z,15Z,18Z)-Tetracosapentaenoyl-CoA; (4Z,7Z,10Z,13Z,16Z)-Docosapentaenoyl-CoA; (11Z,14Z,17Z)-Icosatrienoyl-CoA; (11Z,14Z)-Icosadienoyl-CoA; (7Z,10Z,13Z,16Z,19Z)-Docosapentaenoic acid; Icosatrienoic acid; Icosadienoic acid; Icosenoic acid; Adrenic acid; Docosanoyl-CoA; Tetracosanoyl-CoA; Icosenoyl-CoA; Docosenoyl-CoA; Tetracosenoyl-CoA; (13Z,16Z)-Docosadienoic acid; (13Z,16Z)-Docosadienoyl-CoA; Ximenoyl-CoA; Palmitoleoyl-CoA; Cerotoyl-CoA; Montanoyl-CoA; (6Z,9Z)-Octadecadienoyl-CoA; (8Z,11Z)-Icosadienoyl-CoA; (5Z,8Z,11Z)-Icosatrienoyl-CoA; (7Z,10Z,13Z)-Docosatrienoyl-CoA; Sapienoyl-CoA; cis-Vaccenoyl-CoA; Paullinoyl-CoA; (11Z,14Z,17Z,20Z,23Z)-Hexacosapentaenoyl-CoA; (13Z,16Z,19Z,22Z,25Z)-Octacosapentaenoyl-CoA; (8Z,11Z,14Z,17Z,20Z,23Z)-Hexacosahexaenoyl-CoA; (10Z,13Z,16Z,19Z,22Z,25Z)-Octacosahexaenoyl-CoA; (11Z,14Z,17Z,20Z)-Hexacosatetraenoyl-CoA; (13Z,16Z,19Z,22Z)-Octacosatetraenoyl-CoA; (8Z,11Z,14Z,17Z,20Z)-Hexacosapentaenoyl-CoA; (10Z,13Z,16Z,19Z,22Z)-Octacosapentaenoyl-CoA; (6Z,9Z)-Hexadecadienoyl-CoA

Modules complete in this genome
- Fatty acid elongation in endoplasmic reticulum (M00415)
- beta-Oxidation, peroxisome, VLCFA (M00861)
